Reactions with no subsystem in Pseudomonas knackmussii B13 (part 1 of 2)
Subsystem of KBase model GCF_000689415.1, a genome-scale metabolic model of Pseudomonas knackmussii B13. It holds 221 reactions and 248 genes.

- ATP + CoA + fa6 -> PPi + AMP + fa6coa in the cytosol. FACOAL160(ISO) (EC 6.2.1.3), encoded by PKB_RS21220 and PKB_RS17710 and PKB_RS07520 and PKB_RS18285 and PKB_RS09030 and PKB_RS15955 and PKB_RS15525 and PKB_RS04925 and PKB_RS11575 and PKB_RS21070 and PKB_RS16495 and PKB_RS01665 and PKB_RS00225 and PKB_RS21260 and PKB_RS07525.
- fa6coa + 1-isohexadecanoyl-sn-glycerol 3-phosphate -> CoA + H+ + 1,2-diisohexadecanoyl-sn-glycerol 3-phosphate in the cytosol. isohexadecanoyl-1-acylglycerol-3-phosphate O-acyltransferase (EC 2.3.1.51), encoded by PKB_RS04455 and PKB_RS01865 and PKB_RS19975 and PKB_RS00030.
- CTP + 1,2-diisohexadecanoyl-sn-glycerol 3-phosphate <-> PPi + H+ + CDP-1,2-diisohexadecanoylglycerol in the cytosol. isohexadecanoyl-phosphatidate cytidylyltransferase (EC 2.7.7.41), encoded by PKB_RS06040.
- L-Serine + CDP-1,2-diisohexadecanoylglycerol -> CMP + 2 H+ + Diisohexadecanoylphosphatidylserine in the cytosol. isohexadecanoyl-CDPdiacylglycerol-serine O-phosphatidyltransferase (EC 2.7.8.8), encoded by PKB_RS24240.
- 2 H+ + Diisohexadecanoylphosphatidylserine <-> CO2 + Diisohexadecanoylphosphatidylethanolamine in the cytosol. isohexadecanoyl-phosphatidylserine decarboxylase (EC 4.1.1.65), encoded by PKB_RS25960.
- Glycerol-3-phosphate + CDP-1,2-diisohexadecanoylglycerol <-> CMP + Diisohexadecanoylphosphatidylglycerophosphate in the cytosol. isohexadecanoyl-CDPdiacylglycerol:sn-glycerol-3-phosphate 3-phosphatidyltransferase (EC 2.7.8.5), encoded by PKB_RS16175.
- H2O + Diisohexadecanoylphosphatidylglycerophosphate -> Phosphate + H+ + Diisohexadecanoylphosphatidylglycerol in the cytosol. isohexadecanoyl-Phosphatidylglycerophosphate phosphohydrolase (EC 3.1.3.27), encoded by PKB_RS03440.
- 2 Diisohexadecanoylphosphatidylglycerol <-> Glycerol + Isohexadecanoylcardiolipin (B. subtilis) in the cytosol. isohexadecanoyl-cardiolipin synthase, encoded by PKB_RS04490 and PKB_RS28400 and PKB_RS27810.
- 2 Phosphatidylglycerol dioctadecanoyl <-> Glycerol + Stearoylcardiolipin (B. subtilis) in the cytosol. stearoyl-cardiolipin synthase, encoded by PKB_RS04490 and PKB_RS28400 and PKB_RS27810.
- 2 Diisoheptadecanoylphosphatidylglycerol <-> Glycerol + Isoheptadecanoylcardiolipin (B. subtilis) in the cytosol. isoheptadecanoyl-cardiolipin synthase, encoded by PKB_RS04490 and PKB_RS28400 and PKB_RS27810.
- 2 Dianteisoheptadecanoylphosphatidylglycerol <-> Glycerol + Anteisoheptadecanoylcardiolipin (B. subtilis) in the cytosol. anteisoheptadecanoyl-cardiolipin synthase, encoded by PKB_RS04490 and PKB_RS28400 and PKB_RS27810.
- 2 Phosphatidylglycerol ditetradecanoyl <-> Glycerol + Myristoylcardiolipin (B. subtilis) in the cytosol. myristoyl-cardiolipin synthase, encoded by PKB_RS04490 and PKB_RS28400 and PKB_RS27810.
- 2 Diisopentadecanoylphosphatidylglycerol <-> Glycerol + Isopentadecanoylcardiolipin (B. subtilis) in the cytosol. isopentadecanoyl-cardiolipin synthase, encoded by PKB_RS04490 and PKB_RS28400 and PKB_RS27810.
- 2 Phosphatidylglycerol dihexadecanoyl <-> Glycerol + Palmitoylcardiolipin (B. subtilis) in the cytosol. palmitoyl-cardiolipin synthase, encoded by PKB_RS04490 and PKB_RS28400 and PKB_RS27810.
- 2 Diisotetradecanoylphosphatidylglycerol <-> Glycerol + Isotetradecanoylcardiolipin (B. subtilis) in the cytosol. isotetradecanoyl-cardiolipin synthase, encoded by PKB_RS04490 and PKB_RS28400 and PKB_RS27810.
- 2 Dianteisopentadecanoylphosphatidylglycerol <-> Glycerol + Anteisopentadecanoylcardiolipin (B. subtilis) in the cytosol. anteisopentadecanoyl-cardiolipin synthase, encoded by PKB_RS04490 and PKB_RS28400 and PKB_RS27810.
- 35.5403 H2O + 40.1102 ATP + 0.00309647 NAD + 0.00309647 NADP + 0.00309647 CoA + 0.00309647 FAD + 0.00309647 Pyridoxal phosphate + 0.00309647 S-Adenosyl-L-methionine + 0.219088 L-Glutamate + 0.00309647 Heme + 0.00309647 Mn2+ + 0.50987 Glycine + 0.00309647 Zn2+ + 0.427934 L-Alanine + 0.135407 GTP + 0.285438 L-Lysine + 0.200831 L-Aspartate + 0.00309647 GSH + 0.00309647 Sulfate + 0.246697 L-Arginine + 0.0841036 CTP + 0.219088 L-Glutamine + 0.179456 L-Serine + 0.00309647 TPP + 0.00309647 Cu2+ + 0.127801 L-Methionine + 0.0908319 UTP + 0.00309647 Ca2+ + 0.0472019 L-Tryptophan + 0.154519 L-Phenylalanine + 0.120677 L-Tyrosine + 0.0761465 L-Cysteine + 0.00309647 Tetrahydrofolate + 0.00309647 Cl- + 0.375389 L-Leucine + 0.0110204 dATP + 0.00309647 Putrescine + 0.0792636 L-Histidine + 0.184355 L-Proline + 0.200831 L-Asparagine + 0.00309647 Co2+ + 0.352233 L-Valine + 0.211073 L-Threonine + 0.00309647 Calomide + 0.00309647 10-Formyltetrahydrofolate + 0.00309647 K+ + 0.00309647 Riboflavin + 0.0210157 dGTP + 0.00309647 Mg + 0.00309647 Spermidine + 0.241799 L-Isoleucine + 0.00309647 5-Methyltetrahydrofolate + 0.0210157 dCTP + 0.0110204 TTP + 0.00309647 Siroheme + 0.0250106 Bactoprenyl diphosphate + 0.00309647 Fe2+ + 0.00309647 fe3 + 0.00309647 ACP + 0.00309647 2-Demethylmenaquinone 8 + 0.0250106 core oligosaccharide lipid A + 0.00309647 Menaquinone 8 + 0.010648 phosphatidylethanolamine dioctadecanoyl + 0.010648 Phosphatidylglycerol dioctadecanoyl + 0.00309647 Ubiquinone-8 + 0.0250106 Peptidoglycan polymer (n subunits) + 0.010648 Diisoheptadecanoylphosphatidylethanolamine + 0.010648 Dianteisoheptadecanoylphosphatidylethanolamine + 0.010648 Diisoheptadecanoylphosphatidylglycerol + 0.010648 Dianteisoheptadecanoylphosphatidylglycerol + 0.010648 Stearoylcardiolipin (B. subtilis) + 0.010648 Isoheptadecanoylcardiolipin (B. subtilis) + 0.010648 Anteisoheptadecanoylcardiolipin (B. subtilis) + Protein biosynthesis + DNA replication + RNA transcription -> 40 ADP + 39.9969 Phosphate + 0.48459 PPi + 40 H+ + 0.00309647 Dimethylbenzimidazole + 0.00309647 Cobinamide + Biomass + 0.00309647 apo-ACP + 0.0250106 Peptidoglycan polymer (n-1 subunits) in the cytosol. GramNegativeBiomass auto biomass, no gene assigned.
- Prenol-45n teichoic acid-glucose substituted + Peptidoglycan polymer (n-1 subunits) <-> H+ + Undecaprenylphosphate + glycerol teichoic acid (n=45), linked, glucose substituted in the cytosol. Teichoic acid (glucose substituted) export (EC 3.6.3.40), encoded by PKB_RS00725.
- Prenol-45n teichoic acid + Peptidoglycan polymer (n-1 subunits) <-> H+ + Undecaprenylphosphate + glycerol teichoic acid (n=45), linked, unsubstituted in the cytosol. Teichoic acid (unsubstituted) export (EC 3.6.3.40), encoded by PKB_RS00725.
- Prenol-45n teichoic acid-alanine substituted + Peptidoglycan polymer (n-1 subunits) <-> H+ + Undecaprenylphosphate + glycerol teichoic acid (n=45), linked, D-ala substituted in the cytosol. Teichoic acid (D-alanine substituted) export (EC 3.6.3.40), encoded by PKB_RS00725.
- Undecaprenyl-diphospho-N-acetylmuramoyl--N-acetylglucosamine-L-ala-D-glu-meso-2-6-diaminopimeloyl-D-ala-D-ala + Peptidoglycan polymer (n-1 subunits) <-> Bactoprenyl diphosphate + Peptidoglycan polymer (n subunits) in the cytosol. Peptidoglycan subunit synthesis, encoded by PKB_RS24275 and PKB_RS26375.
- ATP + 1,2-Diisohexadecanoyl-sn-glycerol <-> ADP + 1,2-diisohexadecanoyl-sn-glycerol 3-phosphate in the cytosol. isohexadecanoyl-Diacylglycerol kinase (EC 2.7.1.107), encoded by PKB_RS06560.
- Glycerol-3-phosphate + fa6coa -> CoA + 1-isohexadecanoyl-sn-glycerol 3-phosphate in the cytosol. isohexadecanoyl-glycerol-3-phosphate O-acyltransferase (EC 2.3.1.15), encoded by PKB_RS05915 or (PKB_RS18440 and PKB_RS02640).
- CoA + 2 H+ + 14-methyl-pentadecanoyl-ACP <-> fa6coa + ACP in the cytosol. 14-methyl-pentadecanoyl-ACP:[acyl-carrier-protein] transferase (EC 2.3.1.0), encoded by PKB_RS18435.
- CoA + Myristoyl-ACP <-> Myristoyl-CoA + ACP in the cytosol. [Acyl-carrier-protein] acetyltransferase, encoded by PKB_RS18435.
- Glycerol-3-phosphate + Myristoyl-CoA -> CoA + 1-tetradecanoyl-sn-glycerol 3-phosphate in the cytosol. myristoyl-glycerol-3-phosphate O-acyltransferase (EC 2.3.1.15), encoded by PKB_RS05915 or (PKB_RS18440 and PKB_RS02640).
- H+ + Myristoyl-CoA + 1-tetradecanoyl-sn-glycerol 3-phosphate -> CoA + 1,2-ditetradecanoyl-sn-glycerol 3-phosphate in the cytosol. myristoyl-1-acylglycerol-3-phosphate O-acyltransferase (EC 2.3.1.51), encoded by PKB_RS19975 and PKB_RS01865 and PKB_RS04455 and PKB_RS00030.
- CoA + H+ + Octodecanoyl-ACP <-> strcoa + ACP in the cytosol. stearyl-ACP:[acyl-carrier-protein] transferase (EC 2.3.1.3), encoded by PKB_RS18435.
- H+ + strcoa + 1-octadecanoyl-sn-glycerol 3-phosphate -> CoA + 1,2-dioctadecanoyl-sn-glycerol 3-phosphate in the cytosol. stearoyl-1-acylglycerol-3-phosphate O-acyltransferase (EC 2.3.1.51), encoded by PKB_RS19975 and PKB_RS01865 and PKB_RS04455 and PKB_RS00030.
- CoA + 2 H+ + 13-methyl-tetra-decanoyl-ACP <-> fa3coa + ACP in the cytosol. 13-methyl-tetra-decanoyl-ACP:[acyl-carrier-protein] transferase (EC 2.3.1.0), encoded by PKB_RS18435.
- Glycerol-3-phosphate + fa3coa -> CoA + 1-isopentadecanoyl-sn-glycerol 3-phosphate in the cytosol. isopentadecanoyl-glycerol-3-phosphate O-acyltransferase (EC 2.3.1.15), encoded by PKB_RS05915 or (PKB_RS18440 and PKB_RS02640).
- fa3coa + 1-isopentadecanoyl-sn-glycerol 3-phosphate -> CoA + H+ + 1,2-diisopentadecanoyl-sn-glycerol 3-phosphate in the cytosol. isopentadecanoyl-1-acylglycerol-3-phosphate O-acyltransferase (EC 2.3.1.51), encoded by PKB_RS04455 and PKB_RS01865 and PKB_RS19975 and PKB_RS00030.
- ATP + 1,2-Diisopentadecanoyl-sn-glycerol <-> ADP + 1,2-diisopentadecanoyl-sn-glycerol 3-phosphate in the cytosol. isopentadecanoyl-Diacylglycerol kinase (EC 2.7.1.107), encoded by PKB_RS06560.
- CTP + 1,2-diisopentadecanoyl-sn-glycerol 3-phosphate <-> PPi + H+ + CDP-1,2-diisopentadecanoylglycerol in the cytosol. isopentadecanoyl-phosphatidate cytidylyltransferase (EC 2.7.7.41), encoded by PKB_RS06040.
- Glycerol-3-phosphate + CDP-1,2-diisopentadecanoylglycerol <-> CMP + Diisopentadecanoylphosphatidylglycerophosphate in the cytosol. isopentadecanoyl-CDPdiacylglycerol:sn-glycerol-3-phosphate 3-phosphatidyltransferase (EC 2.7.8.5), encoded by PKB_RS16175.
- H2O + Diisopentadecanoylphosphatidylglycerophosphate -> Phosphate + H+ + Diisopentadecanoylphosphatidylglycerol in the cytosol. isopentadecanoyl-Phosphatidylglycerophosphate phosphohydrolase (EC 3.1.3.27), encoded by PKB_RS03440.
- L-Serine + CDP-1,2-diisopentadecanoylglycerol -> CMP + 2 H+ + Diisopentadecanoylphosphatidylserine in the cytosol. isopentadecanoyl-CDPdiacylglycerol-serine O-phosphatidyltransferase (EC 2.7.8.8), encoded by PKB_RS24240.
- 2 H+ + Diisopentadecanoylphosphatidylserine <-> CO2 + Diisopentadecanoylphosphatidylethanolamine in the cytosol. isopentadecanoyl-phosphatidylserine decarboxylase (EC 4.1.1.65), encoded by PKB_RS25960.
- 2-Methylbutyryl-CoA + ACP <-> CoA + H+ + 2-methylbutyryl-ACP in the cytosol. 2-methylbutanoyl-CoA:[acyl-carrier-protein] transferase (EC 2.3.1.0), encoded by PKB_RS18435.
- Malonyl-acyl-carrierprotein- + 2-methylbutyryl-ACP -> CO2 + ACP + 4-methyl-3-oxo-hexanoyl-ACP in the cytosol. 4-methyl-3-oxo-hexanoyl-ACP:malonyl-[acyl-carrier-protein] C-acyltransferase (decarboxylating) (EC 2.3.1.0), encoded by PKB_RS19750 and PKB_RS27130 and PKB_RS07560 and PKB_RS18420.
- Isobutyryl-CoA + ACP <-> CoA + H+ + isobutyryl-ACP in the cytosol. 2-methylpropionyl-CoA:[acyl-carrier-protein] transferase (EC 2.3.1.0), encoded by PKB_RS18435.
- Malonyl-acyl-carrierprotein- + isobutyryl-ACP -> CO2 + ACP + 4-methyl-3-oxo-pentanoyl-ACP in the cytosol. 2-methylpropionyl-ACP:malonyl-[acyl-carrier-protein] C-acyltransferase (decarboxylating) (EC 2.3.1.0), encoded by PKB_RS19750 and PKB_RS27130 and PKB_RS07560 and PKB_RS18420.
- CoA + 2 H+ + 14-methyl-hexa-decanoyl-ACP <-> fa12coa + ACP in the cytosol. 14-methyl-hexa-decanoyl-ACP:[acyl-carrier-protein] transferase (EC 2.3.1.0), encoded by PKB_RS18435.
- fa12coa + 1-anteisoheptadecanoyl-sn-glycerol 3-phosphate -> CoA + H+ + 1,2-dianteisoheptadecanoyl-sn-glycerol 3-phosphate in the cytosol. anteisoheptadecanoyl-1-acylglycerol-3-phosphate O-acyltransferase (EC 2.3.1.51), encoded by PKB_RS19975 and PKB_RS01865 and PKB_RS04455 and PKB_RS00030.
- ATP + 1,2-Dianteisoheptadecanoyl-sn-glycerol <-> ADP + 1,2-dianteisoheptadecanoyl-sn-glycerol 3-phosphate in the cytosol. anteisoheptadecanoyl-Diacylglycerol kinase (EC 2.7.1.107), encoded by PKB_RS06560.
- CTP + 1,2-dianteisoheptadecanoyl-sn-glycerol 3-phosphate <-> PPi + H+ + CDP-1,2-dianteisoheptadecanoylglycerol in the cytosol. anteisoheptadecanoyl-phosphatidate cytidylyltransferase (EC 2.7.7.41), encoded by PKB_RS06040.
- L-Serine + CDP-1,2-dianteisoheptadecanoylglycerol -> CMP + 2 H+ + Dianteisoheptadecanoylphosphatidylserine in the cytosol. anteisoheptadecanoyl-CDPdiacylglycerol-serine O-phosphatidyltransferase (EC 2.7.8.8), encoded by PKB_RS24240.
- 2 H+ + Dianteisoheptadecanoylphosphatidylserine <-> CO2 + Dianteisoheptadecanoylphosphatidylethanolamine in the cytosol. anteisoheptadecanoyl-phosphatidylserine decarboxylase (EC 4.1.1.65), encoded by PKB_RS25960.
- Glycerol-3-phosphate + CDP-1,2-dianteisoheptadecanoylglycerol <-> CMP + Dianteisoheptadecanoylphosphatidylglycerophosphate in the cytosol. anteisoheptadecanoyl-CDPdiacylglycerol:sn-glycerol-3-phosphate 3-phosphatidyltransferase (EC 2.7.8.5), encoded by PKB_RS16175.
- H2O + Dianteisoheptadecanoylphosphatidylglycerophosphate -> Phosphate + H+ + Dianteisoheptadecanoylphosphatidylglycerol in the cytosol. anteisoheptadecanoyl-Phosphatidylglycerophosphate phosphohydrolase (EC 3.1.3.27), encoded by PKB_RS03440.
- Glycerol-3-phosphate + fa12coa -> CoA + 1-anteisoheptadecanoyl-sn-glycerol 3-phosphate in the cytosol. anteisoheptadecanoyl-glycerol-3-phosphate O-acyltransferase (EC 2.3.1.15), encoded by PKB_RS05915 or (PKB_RS18440 and PKB_RS02640).
- CoA + 2 H+ + 12-methyl-tetra-decanoyl-ACP <-> fa4coa + ACP in the cytosol. 12-methyl-tetra-decanoyl-ACP:[acyl-carrier-protein] transferase (EC 2.3.1.0), encoded by PKB_RS18435.
- Glycerol-3-phosphate + fa4coa -> CoA + 1-anteisopentadecanoyl-sn-glycerol 3-phosphate in the cytosol. anteisopentadecanoyl-glycerol-3-phosphate O-acyltransferase (EC 2.3.1.15), encoded by PKB_RS05915 or (PKB_RS18440 and PKB_RS02640).
- fa4coa + 1-anteisopentadecanoyl-sn-glycerol 3-phosphate -> CoA + H+ + 1,2-dianteisopentadecanoyl-sn-glycerol 3-phosphate in the cytosol. anteisopentadecanoyl-1-acylglycerol-3-phosphate O-acyltransferase (EC 2.3.1.51), encoded by PKB_RS19975 and PKB_RS01865 and PKB_RS04455 and PKB_RS00030.
- CTP + 1,2-dianteisopentadecanoyl-sn-glycerol 3-phosphate <-> PPi + H+ + CDP-1,2-dianteisopentadecanoylglycerol in the cytosol. anteisopentadecanoyl-phosphatidate cytidylyltransferase (EC 2.7.7.41), encoded by PKB_RS06040.
- L-Serine + CDP-1,2-dianteisopentadecanoylglycerol -> CMP + 2 H+ + Dianteisopentadecanoylphosphatidylserine in the cytosol. anteisopentadecanoyl-CDPdiacylglycerol-serine O-phosphatidyltransferase (EC 2.7.8.8), encoded by PKB_RS24240.
- 2 H+ + Dianteisopentadecanoylphosphatidylserine <-> CO2 + Dianteisopentadecanoylphosphatidylethanolamine in the cytosol. anteisopentadecanoyl-phosphatidylserine decarboxylase (EC 4.1.1.65), encoded by PKB_RS25960.
- Glycerol-3-phosphate + CDP-1,2-dianteisopentadecanoylglycerol <-> CMP + Dianteisopentadecanoylphosphatidylglycerophosphate in the cytosol. anteisopentadecanoyl-CDPdiacylglycerol:sn-glycerol-3-phosphate 3-phosphatidyltransferase (EC 2.7.8.5), encoded by PKB_RS16175.
- H2O + Dianteisopentadecanoylphosphatidylglycerophosphate -> Phosphate + H+ + Dianteisopentadecanoylphosphatidylglycerol in the cytosol. anteisopentadecanoyl-Phosphatidylglycerophosphate phosphohydrolase (EC 3.1.3.27), encoded by PKB_RS03440.
- ATP + 1,2-Dianteisopentadecanoyl-sn-glycerol <-> ADP + 1,2-dianteisopentadecanoyl-sn-glycerol 3-phosphate in the cytosol. anteisopentadecanoyl-Diacylglycerol kinase (EC 2.7.1.107), encoded by PKB_RS06560.
- CoA + 2 H+ + 12-methyl-tridecanoyl-ACP <-> fa1coa + ACP in the cytosol. 12-methyl-tridecanoyl-ACP:[acyl-carrier-protein] transferase (EC 2.3.1.0), encoded by PKB_RS18435.
- fa1coa + 1-isotetradecanoyl-sn-glycerol 3-phosphate -> CoA + H+ + 1,2-diisotetradecanoyl-sn-glycerol 3-phosphate in the cytosol. isotetradecanoyl-1-acylglycerol-3-phosphate O-acyltransferase (EC 2.3.1.51), encoded by PKB_RS04455 and PKB_RS01865 and PKB_RS19975 and PKB_RS00030.
- CTP + 1,2-diisotetradecanoyl-sn-glycerol 3-phosphate <-> PPi + H+ + CDP-1,2-diisotetradecanoylglycerol in the cytosol. isotetradecanoyl-phosphatidate cytidylyltransferase (EC 2.7.7.41), encoded by PKB_RS06040.
- L-Serine + CDP-1,2-diisotetradecanoylglycerol -> CMP + 2 H+ + Diisotetradecanoylphosphatidylserine in the cytosol. isotetradecanoyl-CDPdiacylglycerol-serine O-phosphatidyltransferase (EC 2.7.8.8), encoded by PKB_RS24240.
- 2 H+ + Diisotetradecanoylphosphatidylserine <-> CO2 + Diisotetradecanoylphosphatidylethanolamine in the cytosol. isotetradecanoyl-phosphatidylserine decarboxylase (EC 4.1.1.65), encoded by PKB_RS25960.
- Glycerol-3-phosphate + CDP-1,2-diisotetradecanoylglycerol <-> CMP + Diisotetradecanoylphosphatidylglycerophosphate in the cytosol. isotetradecanoyl-CDPdiacylglycerol:sn-glycerol-3-phosphate 3-phosphatidyltransferase (EC 2.7.8.5), encoded by PKB_RS16175.
- H2O + Diisotetradecanoylphosphatidylglycerophosphate -> Phosphate + H+ + Diisotetradecanoylphosphatidylglycerol in the cytosol. isotetradecanoyl-Phosphatidylglycerophosphate phosphohydrolase (EC 3.1.3.27), encoded by PKB_RS03440.
- ATP + 1,2-Diisotetradecanoyl-sn-glycerol <-> ADP + 1,2-diisotetradecanoyl-sn-glycerol 3-phosphate in the cytosol. isotetradecanoyl-Diacylglycerol kinase (EC 2.7.1.107), encoded by PKB_RS06560.
- Glycerol-3-phosphate + fa1coa -> CoA + 1-isotetradecanoyl-sn-glycerol 3-phosphate in the cytosol. isotetradecanoyl-glycerol-3-phosphate O-acyltransferase (EC 2.3.1.15), encoded by PKB_RS05915 or (PKB_RS18440 and PKB_RS02640).
- CoA + 2 H+ + 15-methyl-hexa-decanoyl-ACP <-> fa11coa + ACP in the cytosol. 15-methyl-hexa-decanoyl-ACP:[acyl-carrier-protein] transferase (EC 2.3.1.0), encoded by PKB_RS18435.
- Glycerol-3-phosphate + fa11coa -> CoA + 1-isoheptadecanoyl-sn-glycerol 3-phosphate in the cytosol. isoheptadecanoyl-glycerol-3-phosphate O-acyltransferase (EC 2.3.1.15), encoded by PKB_RS05915 or (PKB_RS18440 and PKB_RS02640).
- fa11coa + 1-isoheptadecanoyl-sn-glycerol 3-phosphate -> CoA + H+ + 1,2-diisoheptadecanoyl-sn-glycerol 3-phosphate in the cytosol. isoheptadecanoyl-1-acylglycerol-3-phosphate O-acyltransferase (EC 2.3.1.51), encoded by PKB_RS04455 and PKB_RS01865 and PKB_RS19975 and PKB_RS00030.
- ATP + 1,2-Diisoheptadecanoyl-sn-glycerol <-> ADP + 1,2-diisoheptadecanoyl-sn-glycerol 3-phosphate in the cytosol. isoheptadecanoyl-Diacylglycerol kinase (EC 2.7.1.107), encoded by PKB_RS06560.
- CTP + 1,2-diisoheptadecanoyl-sn-glycerol 3-phosphate <-> PPi + H+ + CDP-1,2-diisoheptadecanoylglycerol in the cytosol. isoheptadecanoyl-phosphatidate cytidylyltransferase (EC 2.7.7.41), encoded by PKB_RS06040.
- L-Serine + CDP-1,2-diisoheptadecanoylglycerol -> CMP + 2 H+ + Diisoheptadecanoylphosphatidylserine in the cytosol. isoheptadecanoyl-CDPdiacylglycerol-serine O-phosphatidyltransferase (EC 2.7.8.8), encoded by PKB_RS24240.
- 2 H+ + Diisoheptadecanoylphosphatidylserine <-> CO2 + Diisoheptadecanoylphosphatidylethanolamine in the cytosol. isoheptadecanoyl-phosphatidylserine decarboxylase (EC 4.1.1.65), encoded by PKB_RS25960.
- Glycerol-3-phosphate + CDP-1,2-diisoheptadecanoylglycerol <-> CMP + Diisoheptadecanoylphosphatidylglycerophosphate in the cytosol. isoheptadecanoyl-CDPdiacylglycerol:sn-glycerol-3-phosphate 3-phosphatidyltransferase (EC 2.7.8.5), encoded by PKB_RS16175.
- H2O + Diisoheptadecanoylphosphatidylglycerophosphate -> Phosphate + H+ + Diisoheptadecanoylphosphatidylglycerol in the cytosol. isoheptadecanoyl-Phosphatidylglycerophosphate phosphohydrolase (EC 3.1.3.27), encoded by PKB_RS03440.
- Isovaleryl-CoA + ACP <-> CoA + H+ + isovaleryl-ACP in the cytosol. 3-methylbutanoyl-CoA:[acyl-carrier-protein] transferase (EC 2.3.1.0), encoded by PKB_RS18435.
- Malonyl-acyl-carrierprotein- + isovaleryl-ACP -> CO2 + ACP + 5-methyl-3-oxo-hexanoyl-ACP in the cytosol. 3-methylbutanoyl-ACP:malonyl-[acyl-carrier-protein] C-acyltransferase (decarboxylating) (EC 2.3.1.0), encoded by PKB_RS19750 and PKB_RS27130 and PKB_RS07560 and PKB_RS18420.
- NADPH + H+ + 5-methyl-3-oxo-hexanoyl-ACP <-> NADP + 5-methyl-3-hydroxy-hexanoyl-ACP in the cytosol. 5-methyl-3-oxo-hexanoyl-ACP:NADP+ oxidoreductase (EC 1.1.1.0), encoded by PKB_RS21640 and PKB_RS12040 and PKB_RS22125 and PKB_RS13960 and PKB_RS21540 and PKB_RS11730 and PKB_RS06445 and PKB_RS13020 and PKB_RS21240 and PKB_RS13130 and PKB_RS18430 and PKB_RS10700 and PKB_RS20925 and PKB_RS21885 and PKB_RS11940 and PKB_RS14750 and PKB_RS13915 and PKB_RS25175 and PKB_RS21265 and PKB_RS21330 and PKB_RS14580 and PKB_RS13815 and PKB_RS20895.
- 5-methyl-3-hydroxy-hexanoyl-ACP -> H2O + 5-methyl-trans-hex-2-enoyl-ACP in the cytosol. 5-methyl-3-hydroxy-hexanoyl-ACP hydro-lyase (EC 4.2.1.0), no gene assigned.
- NADH + H+ + 5-methyl-trans-hex-2-enoyl-ACP -> NAD + 5-methyl-hexanoyl-ACP in the cytosol. 5-methyl-trans-hex-2-enoyl-ACP:NAD+ oxidoreductase (A-specific) (EC 1.3.1.0), encoded by PKB_RS09805.
- Malonyl-acyl-carrierprotein- + 5-methyl-hexanoyl-ACP -> CO2 + ACP + 7-methyl-3-oxo-octanoyl-ACP in the cytosol. 5-methyl-hexanoyl-ACP:malonyl-[acyl-carrier-protein] C-acyltransferase (decarboxylating) (EC 2.3.1.0), encoded by PKB_RS19750 and PKB_RS27130 and PKB_RS07560 and PKB_RS18420.
- NADPH + H+ + 7-methyl-3-oxo-octanoyl-ACP <-> NADP + 7-methyl-3-hydroxy-octanoyl-ACP in the cytosol. 7-methyl-3-oxo-octanoyl-ACP:NADP+ oxidoreductase (EC 1.1.1.0), encoded by PKB_RS21640 and PKB_RS12040 and PKB_RS22125 and PKB_RS13960 and PKB_RS21540 and PKB_RS11730 and PKB_RS06445 and PKB_RS13020 and PKB_RS21240 and PKB_RS13130 and PKB_RS18430 and PKB_RS10700 and PKB_RS20925 and PKB_RS21885 and PKB_RS11940 and PKB_RS14750 and PKB_RS13915 and PKB_RS25175 and PKB_RS21265 and PKB_RS21330 and PKB_RS14580 and PKB_RS13815 and PKB_RS20895.
- 7-methyl-3-hydroxy-octanoyl-ACP -> H2O + 7-methyl-trans-oct-2-enoyl-ACP in the cytosol. 7-methyl-3-hydroxy-octanoyl-ACP hydro-lyase (EC 4.2.1.0), no gene assigned.
- NADH + H+ + 7-methyl-trans-oct-2-enoyl-ACP -> NAD + 7-methyl-octanoyl-ACP in the cytosol. 7-methyl-trans-oct-2-enoyl-ACP:NAD+ oxidoreductase (A-specific) (EC 1.3.1.0), encoded by PKB_RS09805.
- Malonyl-acyl-carrierprotein- + 7-methyl-octanoyl-ACP -> CO2 + ACP + 9-methyl-3-oxo-decanoyl-ACP in the cytosol. 7-methyl-octanoyl-ACP:malonyl-[acyl-carrier-protein] C-acyltransferase (decarboxylating) (EC 2.3.1.0), encoded by PKB_RS19750 and PKB_RS27130 and PKB_RS07560 and PKB_RS18420.
- NADPH + H+ + 9-methyl-3-oxo-decanoyl-ACP <-> NADP + 9-methyl-3-hydroxy-decanoyl-ACP in the cytosol. 9-methyl-3-oxo-decanoyl-ACP:NADP+ oxidoreductase (EC 1.1.1.0), encoded by PKB_RS21640 and PKB_RS12040 and PKB_RS22125 and PKB_RS13960 and PKB_RS21540 and PKB_RS11730 and PKB_RS06445 and PKB_RS13020 and PKB_RS21240 and PKB_RS13130 and PKB_RS18430 and PKB_RS10700 and PKB_RS20925 and PKB_RS21885 and PKB_RS11940 and PKB_RS14750 and PKB_RS13915 and PKB_RS25175 and PKB_RS21265 and PKB_RS21330 and PKB_RS14580 and PKB_RS13815 and PKB_RS20895.
- 9-methyl-3-hydroxy-decanoyl-ACP -> H2O + 9-methyl-trans-dec-2-enoyl-ACP in the cytosol. 9-methyl-3-hydroxy-decanoyl-ACP hydro-lyase (EC 4.2.1.0), no gene assigned.
- NADH + H+ + 9-methyl-trans-dec-2-enoyl-ACP -> NAD + 9-methyl-decanoyl-ACP in the cytosol. 9-methyl-trans-dec-2-enoyl-ACP:NAD+ oxidoreductase (A-specific) (EC 1.3.1.0), encoded by PKB_RS09805.
- Malonyl-acyl-carrierprotein- + 9-methyl-decanoyl-ACP -> CO2 + ACP + 11-methyl-3-oxo-dodecanoyl-ACP in the cytosol. 9-methyl-decanoyl-ACP:malonyl-[acyl-carrier-protein] C-acyltransferase (decarboxylating) (EC 2.3.1.0), encoded by PKB_RS19750 and PKB_RS27130 and PKB_RS07560 and PKB_RS18420.
- NADPH + H+ + 11-methyl-3-oxo-dodecanoyl-ACP <-> NADP + 11-methyl-3-hydroxy-dodecanoyl-ACP in the cytosol. 11-methyl-3-oxo-dodecanoyl-ACP:NADP+ oxidoreductase (EC 1.1.1.0), encoded by PKB_RS21640 and PKB_RS12040 and PKB_RS22125 and PKB_RS13960 and PKB_RS21540 and PKB_RS11730 and PKB_RS06445 and PKB_RS13020 and PKB_RS21240 and PKB_RS13130 and PKB_RS18430 and PKB_RS10700 and PKB_RS20925 and PKB_RS21885 and PKB_RS11940 and PKB_RS14750 and PKB_RS13915 and PKB_RS25175 and PKB_RS21265 and PKB_RS21330 and PKB_RS14580 and PKB_RS13815 and PKB_RS20895.
- 11-methyl-3-hydroxy-dodecanoyl-ACP -> H2O + 11-methyl-trans-dodec-2-enoyl-ACP in the cytosol. 11-methyl-3-hydroxy-dodecanoyl-ACP hydro-lyase (EC 4.2.1.0), no gene assigned.
- NADH + H+ + 11-methyl-trans-dodec-2-enoyl-ACP -> NAD + 11-methyl-dodecanoyl-ACP in the cytosol. 11-methyl-trans-dodec-2-enoyl-ACP:NAD+ oxidoreductase (A-specific) (EC 1.3.1.0), encoded by PKB_RS09805.
- Malonyl-acyl-carrierprotein- + 11-methyl-dodecanoyl-ACP -> CO2 + ACP + 13-methyl-3-oxo-tetra-decanoyl-ACP in the cytosol. 11-methyl-dodecanoyl-ACP:malonyl-[acyl-carrier-protein] C-acyltransferase (decarboxylating) (EC 2.3.1.0), encoded by PKB_RS19750 and PKB_RS27130 and PKB_RS07560 and PKB_RS18420.
- NADPH + H+ + 13-methyl-3-oxo-tetra-decanoyl-ACP <-> NADP + 13-methyl-3-hydroxy-tetra-decanoyl-ACP in the cytosol. 13-methyl-3-oxo-tetra-decanoyl-ACP:NADP+ oxidoreductase (EC 1.1.1.0), encoded by PKB_RS21640 and PKB_RS12040 and PKB_RS22125 and PKB_RS13960 and PKB_RS21540 and PKB_RS11730 and PKB_RS06445 and PKB_RS13020 and PKB_RS21240 and PKB_RS13130 and PKB_RS18430 and PKB_RS10700 and PKB_RS20925 and PKB_RS21885 and PKB_RS11940 and PKB_RS13915 and PKB_RS14750 and PKB_RS25175 and PKB_RS21330 and PKB_RS21265 and PKB_RS14580 and PKB_RS13815 and PKB_RS20895.
- 13-methyl-3-hydroxy-tetra-decanoyl-ACP -> H2O + 13-methyl-trans-tetra-dec-2-enoyl-ACP in the cytosol. 13-methyl-3-hydroxy-tetra-decanoyl-ACP hydro-lyase (EC 4.2.1.0), no gene assigned.
- NADH + H+ + 13-methyl-trans-tetra-dec-2-enoyl-ACP -> NAD + 13-methyl-tetra-decanoyl-ACP in the cytosol. 13-methyl-trans-tetra-dec-2-enoyl-ACP:NAD+ oxidoreductase (A-specific) (EC 1.3.1.0), encoded by PKB_RS09805.
- Malonyl-acyl-carrierprotein- + 13-methyl-tetra-decanoyl-ACP -> CO2 + ACP + 15-methyl-3-oxo-hexa-decanoyl-ACP in the cytosol. 13-methyl-tetra-decanoyl-ACP:malonyl-[acyl-carrier-protein] C-acyltransferase (decarboxylating) (EC 2.3.1.0), encoded by PKB_RS19750 and PKB_RS27130 and PKB_RS07560 and PKB_RS18420.
- NADPH + H+ + 15-methyl-3-oxo-hexa-decanoyl-ACP <-> NADP + 15-methyl-3-hydroxy-hexa-decanoyl-ACP in the cytosol. 15-methyl-3-oxo-hexa-decanoyl-ACP:NADP+ oxidoreductase (EC 1.1.1.0), encoded by PKB_RS21640 and PKB_RS12040 and PKB_RS22125 and PKB_RS13960 and PKB_RS21540 and PKB_RS11730 and PKB_RS06445 and PKB_RS13020 and PKB_RS21240 and PKB_RS13130 and PKB_RS18430 and PKB_RS10700 and PKB_RS20925 and PKB_RS21885 and PKB_RS11940 and PKB_RS14750 and PKB_RS13915 and PKB_RS25175 and PKB_RS21265 and PKB_RS21330 and PKB_RS14580 and PKB_RS13815 and PKB_RS20895.
- 15-methyl-3-hydroxy-hexa-decanoyl-ACP -> H2O + 15-methyl-trans-hexa-dec-2-enoyl-ACP in the cytosol. 15-methyl-3-hydroxy-hexa-decanoyl-ACP hydro-lyase (EC 4.2.1.0), no gene assigned.
- NADH + H+ + 15-methyl-trans-hexa-dec-2-enoyl-ACP -> NAD + 15-methyl-hexa-decanoyl-ACP in the cytosol. 15-methyl-trans-hexa-dec-2-enoyl-ACP:NAD+ oxidoreductase (A-specific) (EC 1.3.1.0), encoded by PKB_RS09805.
- NADPH + H+ + 4-methyl-3-oxo-pentanoyl-ACP <-> NADP + 4-methyl-3-hydroxy-pentanoyl-ACP in the cytosol. 4-methyl-3-oxo-pentanoyl-ACP:NADP+ oxidoreductase (EC 1.1.1.0), encoded by PKB_RS21640 and PKB_RS12040 and PKB_RS22125 and PKB_RS13960 and PKB_RS21540 and PKB_RS11730 and PKB_RS06445 and PKB_RS13020 and PKB_RS21240 and PKB_RS13130 and PKB_RS18430 and PKB_RS10700 and PKB_RS20925 and PKB_RS21885 and PKB_RS11940 and PKB_RS14750 and PKB_RS13915 and PKB_RS25175 and PKB_RS21265 and PKB_RS21330 and PKB_RS14580 and PKB_RS13815 and PKB_RS20895.
- NADPH + H+ + 4-methyl-3-oxo-hexanoyl-ACP <-> NADP + 4-methyl-3-hydroxy-hexanoyl-ACP in the cytosol. 4-methyl-3-oxo-hexanoyl-ACP:NADP+ oxidoreductase (EC 1.1.1.0), encoded by PKB_RS21640 and PKB_RS12040 and PKB_RS22125 and PKB_RS13960 and PKB_RS21540 and PKB_RS11730 and PKB_RS06445 and PKB_RS13020 and PKB_RS21240 and PKB_RS13130 and PKB_RS18430 and PKB_RS10700 and PKB_RS20925 and PKB_RS21885 and PKB_RS11940 and PKB_RS13915 and PKB_RS14750 and PKB_RS25175 and PKB_RS21330 and PKB_RS21265 and PKB_RS14580 and PKB_RS13815 and PKB_RS20895.
- 4-methyl-3-hydroxy-hexanoyl-ACP -> H2O + 4-methyl-trans-hex-2-enoyl-ACP in the cytosol. 4-methyl-3-hydroxy-hexanoyl-ACP hydro-lyase (EC 4.2.1.0), no gene assigned.
- NADH + H+ + 4-methyl-trans-hex-2-enoyl-ACP -> NAD + 4-methyl-hexanoyl-ACP in the cytosol. 4-methyl-trans-hex-2-enoyl-ACP:NAD+ oxidoreductase (A-specific) (EC 1.3.1.0), encoded by PKB_RS09805.
- Malonyl-acyl-carrierprotein- + 4-methyl-hexanoyl-ACP -> CO2 + ACP + 6-methyl-3-oxo-octanoyl-ACP in the cytosol. 4-methyl-hexanoyl-ACP:malonyl-[acyl-carrier-protein] C-acyltransferase (decarboxylating) (EC 2.3.1.0), encoded by PKB_RS19750 and PKB_RS27130 and PKB_RS07560 and PKB_RS18420.
- NADPH + H+ + 6-methyl-3-oxo-octanoyl-ACP <-> NADP + 6-methyl-3-hydroxy-octanoyl-ACP in the cytosol. 6-methyl-3-oxo-octanoyl-ACP:NADP+ oxidoreductase (EC 1.1.1.0), encoded by PKB_RS21640 and PKB_RS12040 and PKB_RS22125 and PKB_RS13960 and PKB_RS21540 and PKB_RS11730 and PKB_RS06445 and PKB_RS13020 and PKB_RS21240 and PKB_RS13130 and PKB_RS18430 and PKB_RS10700 and PKB_RS20925 and PKB_RS21885 and PKB_RS11940 and PKB_RS13915 and PKB_RS14750 and PKB_RS25175 and PKB_RS21330 and PKB_RS21265 and PKB_RS14580 and PKB_RS13815 and PKB_RS20895.